Ethanol metabolism production of ROS by CYP2E1
Organism: Sus scrofa. WikiPathways WP4269.
This pathway was inferred from Homo sapiens pathway WP4269.gpml (WP4269_r140817) with a 92.0% conversion rate.
Classified as: ethanol oxidation pathway

Metabolism of Ethanol resulting in production of ROS by CYP2E1. Also includes a list of other CYP2E1 substrates and their metabolite outcomes. This pathway is also available for rat and mouse.

Interactions:
- Ethanol is converted to Acetaldehyde + ROS (catalysed by CYP2E1 (itself inhibited by siRNA (Diallyl sulfide)))
- CYP2E1 [nucleus] leads to CYP2E1
- CYP2E1 leads to ROS
- ROS leads to Protein kinase C (inhibited by Vitamin C)
- ROS leads to (MAP2K2, MAP2K1) (dashed line)
- Protein kinase C leads to MAPK8 (inhibited by PKCζ siRNA; PPSI (Staurosporine))
- MAPK8 leads to SP1 {P} (inhibited by SP600125)
- SP1 {P} leads to SP1 [nucleus]
- (MAP2K2, MAP2K1) leads to NFE2L2 (inhibited by U0126; dashed line)
- NFE2L2 leads to ARE (MAFF, MAFG, MAFK, NFE2L2)

Also drawn, without a connecting line: Acetaminophen; NAPQI; Enflurane; Isoflurane; Trifluoroacetic acid; Halothane; Fluoride; Sevoflurane; Methoxyflurane; Chlorzoxazone; 6-Hydroxychlorzoxazone

Genes and proteins (9): MAPK8, CYP2E1, SP1, MAP2K2, MAFF, MAFG, MAP2K1, MAFK, NFE2L2

Metabolites: Staurosporine (CHEBI:57491), Acetaldehyde (CHEBI:15343), Ethanol (CHEBI:16236), Vitamin C (CHEBI:38290), Diallyl sulfide (CHEBI:4489), U0126 (CHEBI:90693), Fluoride (CHEBI:17051), Enflurane (HMDB0014373), Halothane (CHEBI:5615), Sevoflurane (CHEBI:9130), 6-Hydroxychlorzoxazone (HMDB0060998), Isoflurane (CHEBI:6015), NAPQI (CHEBI:29132), Methoxyflurane (CHEBI:6843), Acetaminophen (CHEBI:46195), Chlorzoxazone (CHEBI:3655), Trifluoroacetic acid (CHEBI:45892)

Diagram labels: Stressors converted by CYP2E1; Substrate; Outcome metabolite; 2-Difluoromethoxy-2,2 -difluoroacetic acid; Nucleus; Promoter
References:
- Jin M et al. (2013) Regulation of cytochrome P450 2e1 expression by ethanol: role of oxidative stress-mediated pkc/jnk/sp1 pathway. Cell Death Dis. PMID 23519123